FoF1-type ATP synthase in Ilyobacter polytropus DSM 2926

Genome GCF_000165505.1 (Fusobacteriota); 8 of 12 orthologous groups present.

- AtpA, FoF1-type ATP synthase, alpha subunit (COG0056; EC 7.1.2.2): ILYOP_RS01125 (WP_013386665.1, 500 aa)
  ATP + H2O + 4 H(+)(in) = ADP + phosphate + 5 H(+)(out)
- AtpD, FoF1-type ATP synthase, beta subunit (COG0055; EC 7.1.2.2): ILYOP_RS01135 (WP_013386667.1, 467 aa)
  ATP + H2O + 4 H(+)(in) = ADP + phosphate + 5 H(+)(out)
- AtpG, FoF1-type ATP synthase, gamma subunit (COG0224; EC 7.1.2.2): ILYOP_RS01130 (WP_013386666.1, 282 aa)
  ATP + H2O + 4 H(+)(in) = ADP + phosphate + 5 H(+)(out)
- AtpH, FoF1-type ATP synthase, delta subunit (COG0712; EC 7.1.2.2): ILYOP_RS01120 (WP_013386664.1, 174 aa)
  ATP + H2O + 4 H(+)(in) = ADP + phosphate + 5 H(+)(out)
- AtpC, FoF1-type ATP synthase, epsilon subunit (COG0355; EC 7.1.2.2): ILYOP_RS01140 (WP_013386668.1, 134 aa)
  ATP + H2O + 4 H(+)(in) = ADP + phosphate + 5 H(+)(out)
- AtpB, FoF1-type ATP synthase, membrane subunit a (COG0356; EC 7.1.2.2): ILYOP_RS01105 (WP_049774869.1, 269 aa)
  ATP + H2O + 4 H(+)(in) = ADP + phosphate + 5 H(+)(out)
- AtpF, FoF1-type ATP synthase, membrane subunit b or b' (COG0711; EC 7.1.2.2): ILYOP_RS01115 (WP_013386663.1, 168 aa)
  ATP + H2O + 4 H(+)(in) = ADP + phosphate + 5 H(+)(out)
- AtpE, FoF1-type ATP synthase, membrane subunit c/Archaeal/vacuolar-type H+-ATPase, subunit K (COG0636; EC 7.1.2.2): ILYOP_RS01110 (WP_013386662.1, 89 aa)
  ATP + H2O + 4 H(+)(in) = ADP + phosphate + 5 H(+)(out)
Not found in this genome: AtpI (COG3312), AtpZ (COG5336), Atp1 (COG5756), AtpR (COG5757)
